Mureine biosynthesis in Jiella pelagia HL-NP1

Genome GCF_026898155.1 (Alphaproteobacteria); 10 of 11 orthologous groups present.

- MurB, UDP-N-acetylmuramate dehydrogenase (COG0812; 1.3.1.98): OH818_RS02560 (WP_268881655.1, 316 aa)
  UDP-N-acetyl-alpha-D-muramate + NADP(+) = UDP-N-acetyl-3-O-(1-carboxyvinyl)-alpha-D-glucosamine + NADPH + H(+)
- MurC, UDP-N-acetylmuramate-alanine ligase (COG0773; EC 6.3.2.8): OH818_RS02565 (WP_268881656.1, 475 aa)
  UDP-N-acetyl-alpha-D-muramate + L-alanine + ATP = UDP-N-acetyl-alpha-D-muramoyl-L-alanine + ADP + phosphate + H(+)
- MurD, UDP-N-acetylmuramoylalanine-D-glutamate ligase (COG0771; EC 6.3.2.9): OH818_RS02590 (WP_268881660.1, 466 aa)
  UDP-N-acetyl-alpha-D-muramoyl-L-alanine + D-glutamate + ATP = UDP-N-acetyl-alpha-D-muramoyl-L-alanyl-D-glutamate + ADP + phosphate + H(+)
- MurE, UDP-N-acetylmuramyl tripeptide synthase (COG0769; EC 6.3.2.13): OH818_RS02605 (WP_268881663.1, 482 aa)
  UDP-N-acetyl-alpha-D-muramoyl-L-alanyl-D-glutamate + meso-2,6-diaminopimelate + ATP = UDP-N-acetyl-alpha-D-muramoyl-L-alanyl-gamma-D-glutamyl-meso-2,6-diaminopimelate + ADP + phosphate + H(+)
- MurF, UDP-N-acetylmuramyl pentapeptide synthase (COG0770; EC 6.3.2.10): OH818_RS02600 (WP_268881662.1, 494 aa)
  UDP-N-acetyl-alpha-D-muramoyl-L-alanyl-gamma-D-glutamyl-L-lysine + D-alanyl-D-alanine + ATP = UDP-N-acetyl-alpha-D-muramoyl-L-alanyl-gamma-D-glutamyl-L-lysyl-D-alanyl-D-alanine + ADP + phosphate + H(+)
- Rfe, UDP-N-acetylmuramyl pentapeptide phosphotransferase/UDP-N-acetylglucosamine-1-phosphate transferase (COG0472; EC 2.7.8.13): OH818_RS02595 (WP_268881661.1, 360 aa)
  UDP-N-acetyl-alpha-D-muramoyl-L-alanyl-gamma-D-glutamyl-L-lysyl-D-alanyl-D-alanine + di-trans,octa-cis-undecaprenyl phosphate = Mur2Ac(oyl-L-Ala-gamma-D-Glu-L-Lys-D-Ala-D-Ala)-di-trans,octa-cis-undecaprenyl diphosphate + UMP
- MurG, UDP-N-acetylglucosamine:LPS N-acetylglucosamine transferase (COG0707; EC 2.4.1.227): OH818_RS02570 (WP_268881657.1, 366 aa)
  Mur2Ac(oyl-L-Ala-gamma-D-Glu-L-Lys-D-Ala-D-Ala)-di-trans,octa-cis-undecaprenyl diphosphate + UDP-N-acetyl-alpha-D-glucosamine = beta-D-GlcNAc-(1->4)-Mur2Ac(oyl-L-Ala-gamma-D-Glu-L-Lys-D-Ala-D-Ala)-di-trans,octa-cis-undecaprenyl diphosphate + UDP + H(+)
- MurI, Glutamate racemase (COG0796; EC 5.1.1.3): OH818_RS23920 (WP_268880827.1, 275 aa)
  L-glutamate = D-glutamate
- DdlA, D-alanine-D-alanine ligase (COG1181; EC 6.3.2.4): OH818_RS21885 (WP_268880506.1, 359 aa), OH818_RS22535 (WP_268880607.1, 307 aa)
  2 D-alanine + ATP = D-alanyl-D-alanine + ADP + phosphate + H(+)
- Alr, Alanine racemase (COG0787; EC 5.1.1.1): OH818_RS15115 (WP_268879426.1, 394 aa), OH818_RS19310 (WP_268883798.1, 246 aa)
  L-alanine = D-alanine
Not found in this genome: MurA (COG0766)
